A KEGG organism pathway
Organism: Candidatus Accumulibacter cognatus (Prokaryotes > Bacteria > Betaproteobacteria > Accumulibacter)
Genes are placed on KEGG's reference pathway by orthology. The organism may not use every step.
Only part of this genome's gene assignments is listed here.

Reactions
  Glycine <=> L-Serine. 5,10-Methylenetetrahydrofolate + Glycine + H2O <=> Tetrahydrofolate + L-Serine (R00945, EC 2.1.2.1). Catalysed by glycine hydroxymethyltransferase: HWD57_07285.

This pathway is Cyanoamino acid metabolism - Candidatus Accumulibacter cognatus.
KEGG pathway acog00460
Class: Metabolism > Metabolism of other amino acids
